Organism: Punica granatum
Source: MapMan bin assignment (PLAZA 5.0)

Genes assigned to this bin (1):
- PGR083G1823

MapMan bin: RNA biosynthesis > RNA polymerase II-dependent transcription > transcription co-activation > MEDIATOR complex > regulatory kinase module > component CycC
Identifier: 15.3.4.4.4.4
Parent bin: RNA biosynthesis > RNA polymerase II-dependent transcription > transcription co-activation > MEDIATOR complex > regulatory kinase module
